# Protein biosynthesis > organelle machinery > translation elongation > elongation factor (EF-P)

Organism: Chlamydomonas reinhardtii
Source: MapMan bin assignment (PLAZA 5.0)

Genes assigned to this bin (2):
- CHLRE_06g263050v5 (uncharacterized protein)
- CHLRE_16g691000v5 (uncharacterized protein)

Identifier: 17.7.4.4
Parent bin: Protein biosynthesis > organelle machinery > translation elongation
